Biotin biosynthesis in Sesamum indicum

Class: Cofactor biosynthesis. Proteins placed by automatic annotation (unreviewed entries).

Other members. Genes: LOC105158792 (A0A6I9T1C2)
